Pantothenate and CoA biosynthesis - Pseudoxanthomonas mexicana
KEGG pathway pmex00770
Organism: Pseudoxanthomonas mexicana (Prokaryotes > Bacteria > other Gammaproteobacteria > Pseudoxanthomonas)
Genes are placed on KEGG's reference pathway by orthology. The organism may not use every step.
Class: Metabolism > Metabolism of cofactors and vitamins

Pantothenate biosynthesis, valine/L-aspartate => pantothenate (module M00119, complete in this genome):
1. L-Valine <=> 3-Methyl-2-oxobutanoic acid. L-Valine + 2-Oxoglutarate <=> 3-Methyl-2-oxobutanoic acid + L-Glutamate (R01214, EC 2.6.1.42). Catalysed by branched-chain amino acid aminotransferase: H4W19_17690.
2. 3-Methyl-2-oxobutanoic acid => 2-Dehydropantoate. 5,10-Methylenetetrahydrofolate + 3-Methyl-2-oxobutanoic acid + H2O <=> Tetrahydrofolate + 2-Dehydropantoate (R01226, EC 2.1.2.11). Catalysed by 3-methyl-2-oxobutanoate hydroxymethyltransferase: panB (H4W19_07015).
3. 2-Dehydropantoate <=> (R)-Pantoate. (R)-Pantoate + NADP+ <=> 2-Dehydropantoate + NADPH + H+ (R02472, EC 1.1.1.169). Catalysed by 2-dehydropantoate 2-reductase: panE (H4W19_13075).
4. New starting compound: L-Aspartate => beta-Alanine. L-Aspartate <=> beta-Alanine + CO2 (R00489, EC 4.1.1.11). Catalysed by aspartate 1-decarboxylase: H4W19_07005.
5. (R)-Pantoate + beta-Alanine => Pantothenate. ATP + (R)-Pantoate + beta-Alanine <=> AMP + Diphosphate + Pantothenate (R02473, EC 6.3.2.1). Catalysed by pantoate--beta-alanine ligase: H4W19_07010.

Coenzyme A biosynthesis, pantothenate => CoA (module M00120, complete in this genome):
1. Pantothenate => D-4'-Phosphopantothenate. ATP + Pantothenate <=> ADP + D-4'-Phosphopantothenate (R03018, EC 2.7.1.33). Catalysed by type III pantothenate kinase: H4W19_16010.
2. D-4'-Phosphopantothenate => (R)-4'-Phosphopantothenoyl-L-cysteine. CTP + D-4'-Phosphopantothenate + L-Cysteine <=> CMP + Diphosphate + (R)-4'-Phosphopantothenoyl-L-cysteine (R04231, EC 6.3.2.5). Catalysed by phosphopantothenoylcysteine decarboxylase / phosphopantothenate---cysteine ligase: coaBC (H4W19_14955).
3. (R)-4'-Phosphopantothenoyl-L-cysteine => Pantetheine 4'-phosphate. (R)-4'-Phosphopantothenoyl-L-cysteine <=> Pantetheine 4'-phosphate + CO2 (R03269, EC 4.1.1.36). Catalysed by phosphopantothenoylcysteine decarboxylase / phosphopantothenate---cysteine ligase: coaBC.
4. Pantetheine 4'-phosphate <=> Dephospho-CoA. ATP + Pantetheine 4'-phosphate <=> Diphosphate + Dephospho-CoA (R03035, EC 2.7.7.3). Catalysed by pantetheine-phosphate adenylyltransferase: coaD (H4W19_08175).
5. Dephospho-CoA => CoA. ATP + Dephospho-CoA <=> ADP + CoA (R00130, EC 2.7.1.24). Catalysed by dephospho-CoA kinase: H4W19_09350.

Further reactions:
Pantetheine 4'-phosphate <=> Dephospho-CoA. Dephospho-CoA + H2O <=> Pantetheine 4'-phosphate + AMP (R03036, EC 3.6.1.9). Catalysed by nucleoside triphosphate diphosphatase: mazG (H4W19_17350).
CoA + Apo-[acyl-carrier protein] => Acyl-carrier protein + Adenosine 3',5'-bisphosphate. CoA + Apo-[acyl-carrier protein] <=> Adenosine 3',5'-bisphosphate + Acyl-carrier protein (R01625, EC 2.7.8.7, 2.7.8.-). Catalysed by holo-[acyl-carrier protein] synthase: H4W19_04295; 4'-phosphopantetheinyl transferase: H4W19_12175.
Pyruvate => (S)-2-Acetolactate. (S)-2-Acetolactate + CO2 <=> 2 Pyruvate (R00226, EC 2.2.1.6). Catalysed by acetolactate synthase I/II/III large subunit: H4W19_15715; acetolactate synthase II small subunit: H4W19_15710.
(S)-2-Acetolactate => (R)-2,3-Dihydroxy-3-methylbutanoate. (R)-2,3-Dihydroxy-3-methylbutanoate + NADP+ <=> (S)-2-Acetolactate + NADPH + H+ (R04439, EC 1.1.1.86). Catalysed by ketol-acid reductoisomerase: ilvC (H4W19_15720).
(R)-2,3-Dihydroxy-3-methylbutanoate => 3-Methyl-2-oxobutanoic acid. (R)-2,3-Dihydroxy-3-methylbutanoate <=> 3-Methyl-2-oxobutanoic acid + H2O (R04441, EC 4.2.1.9). Catalysed by dihydroxy-acid dehydratase: ilvD (H4W19_15725).
Pantetheine => Pantetheine 4'-phosphate. ATP + Pantetheine <=> ADP + Pantetheine 4'-phosphate (R02971, EC 2.7.1.33). Catalysed by type III pantothenate kinase: H4W19_16010.
N-((R)-Pantothenoyl)-L-cysteine => (R)-4'-Phosphopantothenoyl-L-cysteine. ATP + N-((R)-Pantothenoyl)-L-cysteine <=> ADP + (R)-4'-Phosphopantothenoyl-L-cysteine (R04391, EC 2.7.1.33). Catalysed by type III pantothenate kinase: H4W19_16010.

Modules complete in this genome:
Valine/isoleucine biosynthesis, pyruvate => valine / 2-oxobutanoate => isoleucine (M00019)
Pantothenate biosynthesis, valine/L-aspartate => pantothenate (M00119)
Coenzyme A biosynthesis, pantothenate => CoA (M00120)
